# Protein export - Thalassomonas haliotis
KEGG pathway that03060
Organism: Thalassomonas haliotis (Prokaryotes > Bacteria > other Gammaproteobacteria > Thalassomonas)
The steps and any description are KEGG's general ones. This genome's genes are matched to them by orthology.
Class: Genetic Information Processing > Folding, sorting and degradation

The protein export is the active transport of proteins from the cytoplasm to the exterior of the cell, or to the periplasmic compartment in Gram-negative bacteria. The sec dependent pathway is the general protein export system that transports newly synthesized proteins into or across the cell membrane. The translocation channel is formed from a conserved trimeric membrane protein complex, called the Sec61/SecY complex. The twin-arginine translocation (Tat) pathway is another protein transport system that transports folded proteins in bacteria, archaea, and chloroplasts. Many Tat systems comprise three functionally different membrane proteins, TatA, TatB, and TatC, but TatA and TatE seem to have overlapping functions, with TatA having by far the more important role.

Genes:
* secY (H3N35_25365): preprotein translocase subunit SecY [K03076]
* secE (H3N35_25555): preprotein translocase subunit SecE [K03073]
* secG (H3N35_11115): preprotein translocase subunit SecG [K03075]
* secD (H3N35_05190): protein translocase subunit SecD [K03072]
* secD (H3N35_24390): protein translocase subunit SecD [K03072]
* secF (H3N35_05195): protein translocase subunit SecF [K03074]
* secF (H3N35_24385): protein translocase subunit SecF [K03074]
* yajC (H3N35_05185): preprotein translocase subunit YajC [K03210]
* yidC (H3N35_27645): membrane protein insertase YidC [K03217]
* secA (H3N35_23855): preprotein translocase subunit SecA [K03070; EC 7.4.2.8]
* secB (H3N35_01955): protein-export chaperone SecB [K03071]
* ffh (H3N35_05575): signal recognition particle protein [K03106; EC 3.6.5.4]
* ffs (H3N35_18950): signal recognition particle sRNA small type [K01983]
* ftsY (H3N35_26980): signal recognition particle-docking protein FtsY [K03110]
* tatA (H3N35_26950): Sec-independent protein translocase subunit TatA [K03116]
* tatB (H3N35_26945): Sec-independent protein translocase subunit TatB [K03117]
* tatC (H3N35_26940): twin-arginine translocase subunit TatC [K03118]
* lepB (H3N35_04900): signal peptidase I [K03100; EC 3.4.21.89]
* lepB (H3N35_18995): signal peptidase I [K03100; EC 3.4.21.89]
* lspA (H3N35_21115): signal peptidase II [K03101; EC 3.4.23.36]
